EMBL GEMs Neptunomonas antarctica S3 22: Pyruvate metabolism
Organism: Neptunomonas antarctica S3 22
10 reactions and 12 genes.
The model file names no subsystems; reactions are grouped by the subsystem or pathway that their identifiers have in BiGG, VMH, KEGG or MetaCyc, so a group may be only a fragment of its pathway.

- Acetate + ATP <-> Acetyl phosphate + ADP in the cytosol. Acetate kinase (EC 2.7.2.15), encoded by WP_054340820.1.
- Acetyl-CoA + Phosphate <-> Acetyl phosphate + Coenzyme A in the cytosol. Phosphotransacetylase (EC 2.3.1.8), encoded by WP_054340819.1.
- Acetate + ATP + Coenzyme A -> Acetyl-CoA + AMP + Diphosphate in the cytosol. Acetyl-CoA synthetase (EC 6.2.1.1), encoded by WP_054343060.1.
- Acetol + H+ + Nicotinamide adenine dinucleotide phosphate - reduced -> (S)-Propane-1,2-diol + Nicotinamide adenine dinucleotide phosphate in the cytosol. Aldose reductase (acetol), no gene assigned.
- Flavin adenine dinucleotide oxidized + L-Malate -> Flavin adenine dinucleotide reduced + Oxaloacetate in the cytosol. (S)-Malate:(acceptor) oxidoreductase (EC 1.1.5.4), encoded by WP_054339938.1.
- H+ + Oxaloacetate -> CO2 + Pyruvate in the cytosol. Oxaloacetate decarboxylase (EC 4.1.1.3), encoded by WP_054341258.1 or WP_054342051.1.
- Coenzyme A + 2 Flavodoxin semi oxidized + Pyruvate -> Acetyl-CoA + CO2 + 2 Flavodoxin reduced + H+ in the cytosol. Pyruvate synthase, encoded by WP_054339767.1.
- L-Lactate <-> D-Lactate in the cytosol. Lactate racemase (EC 5.1.2.1), no gene assigned.
- Acetaldehyde + H+ + Nicotinamide adenine dinucleotide - reduced -> Ethanol + Nicotinamide adenine dinucleotide in the cytosol. Alcohol dehydrogenase  reverse rxn  acetaldehyde   ethanol (EC 1.1.1.71), encoded by WP_054340031.1 or WP_054340729.1.
- Ethanol + Nicotinamide adenine dinucleotide <-> Acetaldehyde + H+ + Nicotinamide adenine dinucleotide - reduced in the cytosol. Alcohol dehydrogenase (ethanol) (EC 1.1.1.71), encoded by WP_054339807.1 or WP_054340031.1 or WP_054340729.1 or WP_054341788.1 or WP_054343403.1.

Genes: WP_054340820.1, WP_054343060.1, WP_054340031.1, WP_054340729.1, WP_054339807.1, WP_054341788.1, WP_054343403.1, WP_054339938.1, WP_054341258.1, WP_054342051.1, WP_054339767.1, WP_054340819.1